Transport of Mature mRNAs Derived from Intronless Transcripts

Organism: Drosophila melanogaster
Source: Reactome R-DME-159234; GO: mRNA export from nucleus (GO:0006406)

Inferred computationally, by protein orthology, from the curated human pathway; names of forms and residue numbers follow that pathway's proteins.

Part of: Transport of Mature Transcript to Cytoplasm
Child pathways:
- Transport of the SLBP Dependant Mature mRNA
- Transport of the SLBP independent Mature mRNA
- Transport of Mature mRNA Derived from an Intronless Transcript

Genes (sub-pathways included) (41): Aladin, CG18787, Cbp20, Cbp80, Clp, Cpsf100, Cpsf160, Cpsf73, Fip1, Gp210, Mgtor, Ndc1, Nup107, Nup133, Nup153, Nup154, Nup160, Nup188, Nup205, Nup214, Nup35, Nup358, Nup37, Nup43, Nup44A, Nup50, Nup54, Nup58, Nup62, Nup75, Nup93-2, Nup98-96, Rae1, Ref1, Sec13, Slbp, Sym, Wdr33, eIF4E1, mbo, sbr